PpGpp biosynthesis in Salicibibacter kimchii

Class: Purine metabolism. Proteins placed by automatic annotation (unreviewed entries).

Sub-pathway: ppGpp from GTP
Step 1 of 2: GTP diphosphokinase (EC 2.7.6.5). Genes: DT065_18455 (A0A345C3H7)
  GTP + ATP = guanosine 3'-diphosphate 5'-triphosphate + AMP [RHEA:22088]

Not placed at a step:
Other members. Genes: DT065_06270 (A0A345BXI4)
